# Sphingolipid metabolism - Pantoea eucalypti
KEGG pathway pey00600
Organism: Pantoea eucalypti (Prokaryotes > Bacteria > Enterobacteria > Pantoea)
The steps and any description are KEGG's general ones. This genome's genes are matched to them by orthology.
Class: Metabolism > Lipid metabolism

## Reactions
- Lactosylceramide => Glucosylceramide. Lactosylceramide + H2O <=> Glucosylceramide + D-Galactose (R03355, EC 3.2.1.23). Catalysed by beta-galactosidase: EE896_15030.
- Gangliotriaosylceramide-II3 sulfate => Lactosylceramide sulfate. Gangliotriaosylceramide-II3 sulfate + H2O <=> Lactosylceramide sulfate + N-Acetyl-D-galactosamine (R12963, EC 3.2.1.52). Catalysed by hexosaminidase: EE896_16915.
- Globoside => alpha-D-Galactosyl-(1->4)-beta-D-galactosyl-(1->4)-beta-D-glucosyl-(1<->1)-ceramide. alpha-D-Galactosyl-(1->4)-beta-D-galactosyl-(1->4)-beta-D-glucosyl-(1<->1)-ceramide + N-Acetyl-D-galactosamine <=> Globoside + H2O (R04184, EC 3.2.1.52). Catalysed by hexosaminidase: EE896_16915.
- N-Acetyl-D-galactosaminyl-(N-acetylneuraminyl)-D-galactosyl-D-glucosylceramide => GM3. N-Acetyl-D-galactosaminyl-(N-acetylneuraminyl)-D-galactosyl-D-glucosylceramide + H2O <=> GM3 + N-Acetyl-D-galactosamine (R04586, EC 3.2.1.52). Catalysed by hexosaminidase: EE896_16915.
- GA2 => Lactosylceramide. GA2 + H2O <=> Lactosylceramide + N-Acetyl-D-galactosamine (R03492, EC 3.2.1.52). Catalysed by hexosaminidase: EE896_16915.
